MapMan bin: Solute transport > porins > voltage-gated anion channel (VDAC)
Species: Lolium perenne
Database: MapMan bin assignment (PLAZA 5.0)
Identifier: 24.4.1
Parent bin: Solute transport > porins

Genes assigned to this bin (4):
- V3.Lp_chr1_0G15680
- V3.Lp_chr3_0G15780
- V3.Lp_chr4_0G17426
- V3.Lp_chr5_0G11698
